L-methionine biosynthesis via de novo pathway in Buchnera aphidicola (Stegophylla sp.)

Class: Amino-acid biosynthesis. Proteins placed by automatic annotation (unreviewed entries).

Sub-pathway: L-homoserine from L-aspartate
Step 1 of 3: aspartate kinase (EC 2.7.2.4); homoserine dehydrogenase (EC 1.1.1.3). Genes: D9V79_00675 (A0A4D6YB46)
  L-aspartate + ATP = 4-phospho-L-aspartate + ADP [RHEA:23776]
  L-homoserine + NAD(+) = L-aspartate 4-semialdehyde + NADH + H(+) [RHEA:15757]
  L-homoserine + NADP(+) = L-aspartate 4-semialdehyde + NADPH + H(+) [RHEA:15761]
Step 2 of 3: aspartate-semialdehyde dehydrogenase (EC 1.2.1.11). Genes: asd (D9V79_01360, A0A4D6Y8Y1)
  L-aspartate 4-semialdehyde + phosphate + NADP(+) = 4-phospho-L-aspartate + NADPH + H(+) [RHEA:24284]

Sub-pathway: L-methionine from L-homocysteine (MetE route)
Step 1 of 1: 5-methyltetrahydropteroyltriglutamate--homocysteine S-methyltransferase (EC 2.1.1.14). Genes: metE (D9V79_00115, A0A4D6Y8G6)
  5-methyltetrahydropteroyltri-L-glutamate + L-homocysteine = tetrahydropteroyltri-L-glutamate + L-methionine [RHEA:21196]
